Organism: Novosphingobium fuchskuhlense. Proteins placed by automatic annotation (unreviewed entries).

Sub-pathway: malonyl-CoA from acetyl-CoA
Step 1 of 1: biotin carboxylase (EC 6.3.4.14). Genes: AQZ52_10245 (A0A117UUF0)
  N(6)-biotinyl-L-lysyl-[protein] + hydrogencarbonate + ATP = N(6)-carboxybiotinyl-L-lysyl-[protein] + ADP + phosphate + H(+) [RHEA:13501]
Step 1 of 1: acetyl-CoA carboxytransferase (EC 2.1.3.15). Genes: accD (AQZ52_17215, A0A117UTF8), accA (AQZ52_13705, A0A117UU47), accA (AQZ52_12375, A0A117UV41)
  N(6)-carboxybiotinyl-L-lysyl-[protein] + acetyl-CoA = N(6)-biotinyl-L-lysyl-[protein] + malonyl-CoA [RHEA:54728]

Pathway: malonyl-CoA biosynthesis (lipid metabolism) in Novosphingobium fuchskuhlense.
